D-glucarate degradation in Halomonas huangheensis

Class: Carbohydrate acid metabolism. Proteins placed by automatic annotation (unreviewed entries).

Sub-pathway: 2,5-dioxopentanoate from D-glucarate
Step 2 of 2: 5-dehydro-4-deoxyglucarate dehydratase (EC 4.2.1.41). Genes: BJB45_03805 (W1N5P6)
  5-dehydro-4-deoxy-D-glucarate + H(+) = 2,5-dioxopentanoate + CO2 + H2O [RHEA:24608]
